Organism: Micromonas commoda
Source: MapMan bin assignment (PLAZA 5.0)

Genes assigned to this bin (1):
- MCO07G027

MapMan bin: Vesicle trafficking > post-Golgi trafficking > target membrane fusion > membrane fusion complexes > Qb-type SNARE components > VTI-group component
Identifier: 22.3.5.1.2.1
Parent bin: Vesicle trafficking > post-Golgi trafficking > target membrane fusion > membrane fusion complexes > Qb-type SNARE components
